One subsystem of Path2Models BMID000000141038, a genome-scale metabolic model of Frankia symbiont subsp. Datisca glomerata: 5 reactions and 5 genes.
The model assigns no subsystems; reactions are grouped by the KEGG pathway of their KEGG reaction, so a group may be only a fragment of its pathway. Arrows are two-way because the pipeline did not curate directions.

reaction | equation | compartment | EC | gene rule | PMID
Homogentisate:oxygen 1,2-oxidoreductase (decyclizing) | H(+) + 4-maleylacetoacetate <-> homogentisate + dioxygen | intracellular | 1.13.11.5 | FsymDg_1891 or MetaCyc_GHLT_1909_MONOMER | -
4-fumarylacetoacetate fumarylhydrolase | H2O + 4-fumarylacetoacetate(2-) <-> H(+) + acetoacetate + fumarate(2-) | intracellular | 3.7.1.2 | FsymDg_1892 or MetaCyc_GHLT_1910_MONOMER | -
acrylamide hydro-lyase | H2O + acrylonitrile <-> acrylamide | intracellular | 4.2.1.66, 4.2.1.84 | - | -
R05551 | H2O + acrylamide <-> acrylate + NH4(+) | intracellular | 3.5.1.4, 3.5.1.49 | MetaCyc_GHLT_3800_MONOMER | -
Acrylonitrile aminohydrolase | H(+) + 2 H2O + acrylonitrile <-> H(+) + acrylate + NH4(+) | intracellular | 3.5.5.1, 3.5.5.5, 3.5.5.7 | - | -

Subsystem: Styrene degradation